A KEGG organism pathway
Organism: Xenorhabdus griffiniae (Prokaryotes > Bacteria > Enterobacteria > Xenorhabdus)
The steps and any description are KEGG's general ones. This genome's genes are matched to them by orthology.
Only part of this genome's gene assignments is listed here.

## Reaction sequence 1
1) alpha-D-Glucose => alpha-D-Glucose 6-phosphate. ATP + alpha-D-Glucose <=> ADP + alpha-D-Glucose 6-phosphate (R01786, EC 2.7.1.2). Catalysed by glucokinase: glk (QL128_03500).
2) alpha-D-Glucose 6-phosphate <=> D-Fructose 6-phosphate (R13199, EC 5.3.1.9). Catalysed by glucose-6-phosphate isomerase: pgi (QL128_03380).
3) D-Fructose 6-phosphate => D-Fructose 1,6-bisphosphate. ATP + D-Fructose 6-phosphate <=> ADP + D-Fructose 1,6-bisphosphate (R00756, EC 2.7.1.11). Catalysed by 6-phosphofructokinase 1: pfkA (QL128_20395).
4) D-Fructose 1,6-bisphosphate <=> Glycerone phosphate + D-Glyceraldehyde 3-phosphate (R01068, EC 4.1.2.13). Catalysed by fructose-bisphosphate aldolase, class II: fbaA (QL128_15760); fructose-bisphosphate aldolase, class I: fbaB (QL128_07880).
5) Glycerone phosphate <=> D-Glyceraldehyde 3-phosphate. D-Glyceraldehyde 3-phosphate <=> Glycerone phosphate (R01015, EC 5.3.1.1). Catalysed by triosephosphate isomerase (TIM): tpiA (QL128_20385).
6) D-Glyceraldehyde 3-phosphate <=> 3-Phospho-D-glyceroyl phosphate. D-Glyceraldehyde 3-phosphate + Orthophosphate + NAD+ <=> 3-Phospho-D-glyceroyl phosphate + NADH + H+ (R01061, EC 1.2.1.12). Catalysed by glyceraldehyde 3-phosphate dehydrogenase (phosphorylating): gapA (QL128_09725).
7) 3-Phospho-D-glyceroyl phosphate <=> 3-Phospho-D-glycerate. ATP + 3-Phospho-D-glycerate <=> ADP + 3-Phospho-D-glyceroyl phosphate (R01512, EC 2.7.2.3). Catalysed by phosphoglycerate kinase: pgk (QL128_15765).
8) 3-Phospho-D-glycerate <=> 2-Phospho-D-glycerate. 2-Phospho-D-glycerate <=> 3-Phospho-D-glycerate (R01518, EC 5.4.2.11). Catalysed by 2,3-bisphosphoglycerate-dependent phosphoglycerate mutase: gpmA (QL128_13275); 2,3-bisphosphoglycerate-dependent phosphoglycerate mutase: gpmB (QL128_17405).
9) 2-Phospho-D-glycerate <=> Phosphoenolpyruvate. 2-Phospho-D-glycerate <=> Phosphoenolpyruvate + H2O (R00658, EC 4.2.1.11). Catalysed by enolase 1/2/3: eno (QL128_04240).
10) Phosphoenolpyruvate => Pyruvate. ATP + Pyruvate <=> ADP + Phosphoenolpyruvate (R00200, EC 2.7.1.40). Catalysed by pyruvate kinase: pykF (QL128_09370), pyk (QL128_10770).

## Reaction sequence 2
1) Oxaloacetate => Phosphoenolpyruvate. ATP + Oxaloacetate <=> ADP + Phosphoenolpyruvate + CO2 (R00341, EC 4.1.1.49). Catalysed by phosphoenolpyruvate carboxykinase (ATP): pckA (QL128_00325).
2) Phosphoenolpyruvate <=> 2-Phospho-D-glycerate. Reaction R00658 (eno), as in step 9 of reaction sequence 1.
3) 2-Phospho-D-glycerate <=> 3-Phospho-D-glycerate. Reaction R01518 (gpmA, gpmB), as in step 8 of reaction sequence 1.
4) 3-Phospho-D-glycerate <=> 3-Phospho-D-glyceroyl phosphate. Reaction R01512 (pgk), as in step 7 of reaction sequence 1.
5) 3-Phospho-D-glyceroyl phosphate <=> D-Glyceraldehyde 3-phosphate. Reaction R01061 (gapA), as in step 6 of reaction sequence 1.
6) D-Glyceraldehyde 3-phosphate <=> Glycerone phosphate. Reaction R01015 (tpiA), as in step 5 of reaction sequence 1.
7) Glycerone phosphate + D-Glyceraldehyde 3-phosphate <=> D-Fructose 1,6-bisphosphate. Reaction R01068 (fbaA, fbaB), as in step 4 of reaction sequence 1.
8) D-Fructose 1,6-bisphosphate => D-Fructose 6-phosphate. D-Fructose 1,6-bisphosphate + H2O <=> D-Fructose 6-phosphate + Orthophosphate (R00762, EC 3.1.3.11). Catalysed by fructose-1,6-bisphosphatase I: fbp (QL128_19230).

## Reaction sequence 3
1) Pyruvate + Thiamin diphosphate => 2-(alpha-Hydroxyethyl)thiamine diphosphate. Pyruvate + Thiamin diphosphate <=> 2-(alpha-Hydroxyethyl)thiamine diphosphate + CO2 (R00014, EC 1.2.4.1). Catalysed by pyruvate dehydrogenase E1 component: aceE (QL128_04535).
2) 2-(alpha-Hydroxyethyl)thiamine diphosphate + Enzyme N6-(lipoyl)lysine <=> [Dihydrolipoyllysine-residue acetyltransferase] S-acetyldihydrolipoyllysine + Thiamin diphosphate (R03270, EC 1.2.4.1). Catalysed by pyruvate dehydrogenase E1 component: aceE.
3) [Dihydrolipoyllysine-residue acetyltransferase] S-acetyldihydrolipoyllysine <=> Acetyl-CoA + Enzyme N6-(dihydrolipoyl)lysine. Acetyl-CoA + Enzyme N6-(dihydrolipoyl)lysine <=> CoA + [Dihydrolipoyllysine-residue acetyltransferase] S-acetyldihydrolipoyllysine (R02569, EC 2.3.1.12). Catalysed by pyruvate dehydrogenase E2 component (dihydrolipoyllysine-residue acetyltransferase): aceF (QL128_04540).
  Alternative to steps 1-3: Pyruvate => Acetyl-CoA. Pyruvate + CoA + NAD+ <=> Acetyl-CoA + CO2 + NADH + H+ (R00209, EC 1.2.1.104). Catalysed by pyruvate dehydrogenase E1 component: aceE; dihydrolipoyl dehydrogenase: lpdA (QL128_04545); pyruvate dehydrogenase E2 component (dihydrolipoyllysine-residue acetyltransferase): aceF.
4) Enzyme N6-(dihydrolipoyl)lysine <=> Enzyme N6-(lipoyl)lysine. Enzyme N6-(dihydrolipoyl)lysine + NAD+ <=> Enzyme N6-(lipoyl)lysine + NADH + H+ (R07618, EC 1.8.1.4). Catalysed by dihydrolipoyl dehydrogenase: lpdA.

## Further reactions
  beta-D-Glucose => beta-D-Glucose 6-phosphate. ATP + beta-D-Glucose <=> ADP + beta-D-Glucose 6-phosphate (R01600, EC 2.7.1.2). Catalysed by glucokinase: glk.
  alpha-D-Glucose 6-phosphate <=> beta-D-Glucose 6-phosphate (R02739, EC 5.1.3.15, 5.3.1.9). Catalysed by glucose-6-phosphate 1-epimerase: QL128_09720; glucose-6-phosphate isomerase: pgi.
  alpha-D-Glucose 6-phosphate <=> beta-D-Fructose 6-phosphate (R02740, EC 5.3.1.9). Catalysed by glucose-6-phosphate isomerase: pgi.
  Pyruvate <=> Phosphoenolpyruvate. ATP + Pyruvate + H2O <=> AMP + Phosphoenolpyruvate + Orthophosphate (R00199, EC 2.7.9.2). Catalysed by pyruvate, water dikinase: ppsA (QL128_09340).
  Acetate => Acetyl-CoA. ATP + Acetate + CoA <=> AMP + Diphosphate + Acetyl-CoA (R00235, EC 6.2.1.1). Catalysed by acetyl-CoA synthetase: acs (QL128_00225).
  Acetaldehyde <=> Acetate. Acetaldehyde + NAD+ + H2O <=> Acetate + NADH + H+ (R00710, EC 1.2.1.3). Catalysed by aldehyde dehydrogenase (NAD+): QL128_04230.
  Ethanol <=> Acetaldehyde. Ethanol + NAD+ <=> Acetaldehyde + NADH + H+ (R00754, EC 1.1.1.1). Catalysed by S-(hydroxymethyl)glutathione dehydrogenase / alcohol dehydrogenase: QL128_11510; acetaldehyde dehydrogenase / alcohol dehydrogenase: adhE (QL128_09820); alcohol dehydrogenase: yiaY (QL128_12895).
  D-Glucose 1-phosphate => alpha-D-Glucose. D-Glucose 1-phosphate + H2O <=> alpha-D-Glucose + Orthophosphate (R00947, EC 3.1.3.10). Catalysed by glucose-1-phosphatase: yihX (QL128_00930).
  D-Glucose 1-phosphate <=> alpha-D-Glucose 6-phosphate (R00959, EC 5.4.2.2). Catalysed by phosphoglucomutase: pgm (QL128_13455).
  D-Glucose => alpha-D-Glucose 6-phosphate. Protein N(pi)-phospho-L-histidine + D-Glucose <=> Protein histidine + alpha-D-Glucose 6-phosphate (R02738, EC 2.7.1.199). Catalysed by sugar PTS system EIIA component: crr (QL128_06615).
  Salicin => Salicin 6-phosphate. Protein N(pi)-phospho-L-histidine + Salicin <=> Protein histidine + Salicin 6-phosphate (R04394, EC 2.7.1.-). Catalysed by sugar PTS system EIIA component: crr.
  Salicin 6-phosphate => beta-D-Glucose 6-phosphate. Salicin 6-phosphate + H2O <=> Salicyl alcohol + beta-D-Glucose 6-phosphate (R05134, EC 3.2.1.86). Catalysed by 6-phospho-beta-glucosidase: QL128_17300, ascB (QL128_17455).
  Arbutin => Arbutin 6-phosphate. Protein N(pi)-phospho-L-histidine + Arbutin <=> Protein histidine + Arbutin 6-phosphate (R05132, EC 2.7.1.-). Catalysed by sugar PTS system EIIA component: crr.
  Arbutin 6-phosphate => beta-D-Glucose 6-phosphate. Arbutin 6-phosphate + H2O <=> Hydroquinone + beta-D-Glucose 6-phosphate (R05133, EC 3.2.1.86). Catalysed by 6-phospho-beta-glucosidase: QL128_17300, ascB.

The pathway described above: Glycolysis / Gluconeogenesis - Xenorhabdus griffiniae
KEGG pathway xgr00010
Class: Metabolism > Carbohydrate metabolism

Glycolysis is the process of converting glucose into pyruvate and generating small amounts of ATP (energy) and NADH (reducing power). It is a central pathway that produces important precursor metabolites: six-carbon compounds of glucose-6P and fructose-6P and three-carbon compounds of glycerone-P, glyceraldehyde-3P, glycerate-3P, phosphoenolpyruvate, and pyruvate. Acetyl-CoA, another important precursor metabolite, is produced by oxidative decarboxylation of pyruvate. When the enzyme genes of this pathway are examined in completely sequenced genomes, the reaction steps of three-carbon compounds from glycerone-P to pyruvate form a conserved core module, which is found in almost all organisms and which sometimes contains operon structures in bacterial genomes. Gluconeogenesis is a synthesis pathway of glucose from noncarbohydrate precursors. It is essentially a reversal of glycolysis with minor variations of alternative paths.

## Modules complete in this genome
  Glycolysis, core module involving three-carbon compounds (M00002)
  Gluconeogenesis, oxaloacetate => fructose-6P (M00003)
  Glycolysis (Embden-Meyerhof pathway), glucose => pyruvate (M00001)
  Pyruvate oxidation, pyruvate => acetyl-CoA (M00307)
